L-histidine biosynthesis in Sulfuriferula plumbiphila

Class: Amino-acid biosynthesis. Proteins placed by automatic annotation (unreviewed entries).

Sub-pathway: L-histidine from 5-phospho-alpha-D-ribose 1-diphosphate
Step 1 of 9: ATP phosphoribosyltransferase (EC 2.4.2.17). Genes: hisG (TPL01_23180, A0A512L9L6)
  1-(5-phospho-beta-D-ribosyl)-ATP + diphosphate = 5-phospho-alpha-D-ribose 1-diphosphate + ATP [RHEA:18473]
Step 2 of 9: phosphoribosyl-ATP diphosphatase (EC 3.6.1.31). Genes: hisE (TPL01_05460, A0A512L4K5)
  1-(5-phospho-beta-D-ribosyl)-ATP + H2O = 1-(5-phospho-beta-D-ribosyl)-5'-AMP + diphosphate + H(+) [RHEA:22828]
Step 3 of 9: phosphoribosyl-AMP cyclohydrolase (EC 3.5.4.19); phosphoribosyl-ATP diphosphatase (EC 3.6.1.31). Genes: hisI (TPL01_05470, A0A512L4K3)
  1-(5-phospho-beta-D-ribosyl)-5'-AMP + H2O = 1-(5-phospho-beta-D-ribosyl)-5-[(5-phospho-beta-D-ribosylamino)methylideneamino]imidazole-4-carboxamide [RHEA:20049]
  1-(5-phospho-beta-D-ribosyl)-ATP + H2O = 1-(5-phospho-beta-D-ribosyl)-5'-AMP + diphosphate + H(+) [RHEA:22828]
Step 4 of 9: 1-(5-phosphoribosyl)-5-[(5-phosphoribosylamino)methylideneamino]imidazole-4-carboxamide isomerase (EC 5.3.1.16). Genes: hisA (TPL01_05490, A0A512L5I4)
  1-(5-phospho-beta-D-ribosyl)-5-[(5-phospho-beta-D-ribosylamino)methylideneamino]imidazole-4-carboxamide = 5-[(5-phospho-1-deoxy-D-ribulos-1-ylimino)methylamino]-1-(5-phospho-beta-D-ribosyl)imidazole-4-carboxamide [RHEA:15469]
Step 5 of 9: imidazole glycerol-phosphate synthase (EC 4.3.2.10). Genes: hisF (TPL01_05480, A0A512L4N0)
  5-[(5-phospho-1-deoxy-D-ribulos-1-ylimino)methylamino]-1-(5-phospho-beta-D-ribosyl)imidazole-4-carboxamide + L-glutamine = D-erythro-1-(imidazol-4-yl)glycerol 3-phosphate + 5-amino-1-(5-phospho-beta-D-ribosyl)imidazole-4-carboxamide + L-glutamate + H(+) [RHEA:24793]
Step 5 of 9: imidazole glycerol-phosphate synthase (EC 4.3.2.10); glutaminase (EC 3.5.1.2). Genes: hisH1 (TPL01_05500, A0A512L4L5)
  5-[(5-phospho-1-deoxy-D-ribulos-1-ylimino)methylamino]-1-(5-phospho-beta-D-ribosyl)imidazole-4-carboxamide + L-glutamine = D-erythro-1-(imidazol-4-yl)glycerol 3-phosphate + 5-amino-1-(5-phospho-beta-D-ribosyl)imidazole-4-carboxamide + L-glutamate + H(+) [RHEA:24793]
  L-glutamine + H2O = L-glutamate + NH4(+) [RHEA:15889]
Step 6 of 9: imidazoleglycerol-phosphate dehydratase (EC 4.2.1.19). Genes: hisB (TPL01_05510, A0A512L4L3)
  D-erythro-1-(imidazol-4-yl)glycerol 3-phosphate = 3-(imidazol-4-yl)-2-oxopropyl phosphate + H2O [RHEA:11040]
Step 7 of 9: histidinol-phosphate transaminase (EC 2.6.1.9). Genes: hisC1 (TPL01_05520, A0A512L4N5), hisC2 (TPL01_17580, A0A512L817)
  L-histidinol phosphate + 2-oxoglutarate = 3-(imidazol-4-yl)-2-oxopropyl phosphate + L-glutamate [RHEA:23744]
Step 9 of 9: histidinol dehydrogenase (EC 1.1.1.23). Genes: hisD (TPL01_05530, A0A512L4L2)
  L-histidinol + 2 NAD(+) + H2O = L-histidine + 2 NADH + 3 H(+) [RHEA:20641]

Not placed at a step:
Other members. Genes: hisZ (TPL01_09090, A0A512L6H6)
